EMBL GEMs Chitinimonas koreensis DSM 17726: Transport, Outer Membrane Porin
Organism: Chitinimonas koreensis DSM 17726
84 reactions and 4 genes.
The model file names no subsystems; reactions are grouped by the subsystem or pathway that their identifiers have in BiGG, VMH, KEGG or MetaCyc, so a group may be only a fragment of its pathway.

reaction | equation | compartment | EC | gene rule | PMID
LalaDgluMdap (tripeptide) transport via diffusion (extracellular to periplasm) | L-alanine-D-glutamate-meso-2,6-diaminoheptanedioate [extracellular space] <-> L-alanine-D-glutamate-meso-2,6-diaminoheptanedioate [periplasm] | several | - | - | -
LalaDgluMdapDala (pentapeptide) transport via diffusion (extracellular to periplasm) | L-alanine-D-glutamate-meso-2,6-diaminoheptanedioate-D-alanine [extracellular space] <-> L-alanine-D-glutamate-meso-2,6-diaminoheptanedioate-D-alanine [periplasm] | several | - | - | -
Acetate transport via diffusion (extracellular to periplasm) | Acetate [extracellular space] <-> Acetate [periplasm] | several | - | WP_084299864.1 | -
Adenine transport via diffusion (extracellular to periplasm) | Adenine [extracellular space] <-> Adenine [periplasm] | several | - | - | -
AMP transport via diffusion (extracellular to periplasm) | AMP [extracellular space] <-> AMP [periplasm] | several | - | - | -
GlcNAc-anhMurNAc transport via diffusion (extracellular to periplasm) | N-Acetyl-D-glucosamine(anhydrous)N-Acetylmuramic acid [extracellular space] <-> N-Acetyl-D-glucosamine(anhydrous)N-Acetylmuramic acid [periplasm] | several | - | - | -
L-asparagine transport via diffusion (extracellular to periplasm) | L-Asparagine [extracellular space] <-> L-Asparagine [periplasm] | several | - | - | -
L-aspartate transport via diffusion (extracellular to periplasm) | L-Aspartate [extracellular space] <-> L-Aspartate [periplasm] | several | - | - | -
Butyrate transport via diffusion (extracellular to periplasm) | Butyrate (n-C4:0) [extracellular space] <-> Butyrate (n-C4:0) [periplasm] | several | - | WP_084299864.1 | -
Calcium (Ca+2) transport via diffusion (extracellular to periplasm) | Calcium [extracellular space] <-> Calcium [periplasm] | several | 3.6.3.8 | WP_084299864.1 | -
Cellobiose transport transport via diffusion extracellular to periplasm | Cellobiose [extracellular space] <-> Cellobiose [periplasm] | several | - | WP_028445495.1 | -
Cellobiose transport via permease | Cellobiose [periplasm] -> Cellobiose [cytosol] | several | - | - | -
Chloride (Cl-1) transport via diffusion (extracellular to periplasm) | Chloride [extracellular space] <-> Chloride [periplasm] | several | - | WP_084299864.1 | -
CMP transport via diffusion (extracellular to periplasm) | CMP [extracellular space] <-> CMP [periplasm] | several | - | - | -
CO2 transport via diffusion (extracellular to periplasm) | CO2 [extracellular space] <-> CO2 [periplasm] | several | - | WP_084299864.1 | -
Cobalt (Co+2) transport via diffusion (extracellular to periplasm) | Co2+ [extracellular space] <-> Co2+ [periplasm] | several | - | WP_084299864.1 | -
Copper (Cu+2) transport via diffusion (extracellular to periplasm) | Cu2+ [extracellular space] <-> Cu2+ [periplasm] | several | - | WP_084299864.1 | -
Copper (Cu+1) transport via diffusion (extracellular to periplasm) | Cu+ [extracellular space] <-> Cu+ [periplasm] | several | - | WP_084299864.1 | -
Cytidine transport via diffusion (extracellular to periplasm) | Cytidine [extracellular space] <-> Cytidine [periplasm] | several | - | - | -
D-Alanine transport via diffusion (extracellular to periplasm) | D-Alanine [extracellular space] <-> D-Alanine [periplasm] | several | - | - | -
DAMP transport via diffusion (extracellular to periplasm) | DAMP [extracellular space] <-> DAMP [periplasm] | several | - | - | -
D-arabinose transport via diffusion (extracellular to periplasm) | D Arabinose [extracellular space] <-> D Arabinose [periplasm] | several | - | WP_028445495.1 | -
Decanoate transport via diffusion (extracellular to periplasm) | Decanoate (n-C10:0) [extracellular space] <-> Decanoate (n-C10:0) [periplasm] | several | - | - | -
DCMP transport via diffusion (extracellular to periplasm) | DCMP [extracellular space] <-> DCMP [periplasm] | several | - | - | -
DGMP transport via diffusion (extracellular to periplasm) | DGMP [extracellular space] <-> DGMP [periplasm] | several | - | - | -
Ethanesulfonate transport via diffusion (extracellular to periplasm) | Ethanesulfonate [extracellular space] <-> Ethanesulfonate [periplasm] | several | - | WP_084299864.1 | -
Ethanol transport via diffusion (extracellular to periplasm) | Ethanol [extracellular space] <-> Ethanol [periplasm] | several | - | WP_084299864.1 | -
Iron (II) transport via diffusion (extracellular to periplasm) | Fe2+ [extracellular space] <-> Fe2+ [periplasm] | several | - | WP_084299864.1 | -
Iron (III) transport via diffusion (extracellular to periplasm) | Fe3+ [extracellular space] <-> Fe3+ [periplasm] | several | - | WP_084299864.1 | -
Formate transport via diffusion (extracellular to periplasm) | Formate [extracellular space] <-> Formate [periplasm] | several | - | WP_084299864.1 | -
D-fructose transport via diffusion (extracellular to periplasm) | D-Fructose [extracellular space] <-> D-Fructose [periplasm] | several | - | - | -
Fumarate transport via diffusion (extracellular to periplasm) | Fumarate [extracellular space] <-> Fumarate [periplasm] | several | - | - | -
Glycero-3-phosphoethanolamine transport via diffusion (extracellular to periplasm) | Sn-Glycero-3-phosphoethanolamine [extracellular space] <-> Sn-Glycero-3-phosphoethanolamine [periplasm] | several | - | - | -
Glucose transport via diffusion (extracellular to periplasm) | D-Glucose [extracellular space] <-> D-Glucose [periplasm] | several | - | WP_084300382.1 | -
D-glucuronat transport via diffusion (extracellular to periplasm) | D-Glucuronate [extracellular space] <-> D-Glucuronate [periplasm] | several | - | WP_084299864.1 | -
L-glutamine transport via diffusion (extracellular to periplasm) | L-Glutamine [extracellular space] <-> L-Glutamine [periplasm] | several | - | - | -
Glycerol transport via diffusion (extracellular to periplasm) | Glycerol [extracellular space] <-> Glycerol [periplasm] | several | - | WP_084299864.1 | -
GMP transport via diffusion (extracellular to periplasm) | GMP [extracellular space] <-> GMP [periplasm] | several | - | - | -
H2O transport via diffusion (extracellular to periplasm) | H2O [extracellular space] <-> H2O [periplasm] | several | - | WP_051319055.1 or WP_084299864.1 (can also be spontaneous) | -
Hydrogen transport via diffusion (extracellular to periplasm) | H2 [extracellular space] <-> H2 [periplasm] | several | - | WP_084299864.1 | -
Proton transport via diffusion (extracellular to periplasm) | H+ [extracellular space] <-> H+ [periplasm] | several | - | WP_084299864.1 | -
Hexanoate transport via diffusion (extracellular to periplasm) | Hexanoate (n-C6:0) [extracellular space] <-> Hexanoate (n-C6:0) [periplasm] | several | - | - | -
Hypoxanthine transport via diffusion (extracellular to periplasm) | Hypoxanthine [extracellular space] <-> Hypoxanthine [periplasm] | several | - | WP_084299864.1 | -
L-isoleucine transport via diffusion (extracellular to periplasm) | L-Isoleucine [extracellular space] <-> L-Isoleucine [periplasm] | several | - | WP_084299864.1 | -
IMP transport via diffusion (extracellular to periplasm) | IMP [extracellular space] <-> IMP [periplasm] | several | - | - | -
Isethionate transport via diffusion (extracellular to periplasm) | Isethionic acid [extracellular space] <-> Isethionic acid [periplasm] | several | - | WP_084299864.1 | -
Potassium transport via diffusion (extracellular to periplasm) | Potassium [extracellular space] <-> Potassium [periplasm] | several | - | WP_084299864.1 | -
L-leucine transport via diffusion (extracellular to periplasm) | L-Leucine [extracellular space] <-> L-Leucine [periplasm] | several | - | WP_084299864.1 | -
L-lysine transport via diffusion (extracellular to periplasm) | L-Lysine [extracellular space] <-> L-Lysine [periplasm] | several | - | WP_084299864.1 | -
Malate transport via diffusion (extracellular to periplasm) | L-Malate [extracellular space] <-> L-Malate [periplasm] | several | - | - | -
Melibiose transport via diffusion (extracellular to periplasm) | Melibiose [extracellular space] <-> Melibiose [periplasm] | several | - | - | -
Methanol transport via diffusion (extracellular to periplasm) | Methanol [extracellular space] <-> Methanol [periplasm] | several | - | WP_084299864.1 | -
Magnesium (Mg+2) transport via diffusion (extracellular to periplasm) | Magnesium [extracellular space] <-> Magnesium [periplasm] | several | - | WP_084299864.1 | -
Manganese (Mn+2) transport via diffusion (extracellular to periplasm) | Mn2+ [extracellular space] <-> Mn2+ [periplasm] | several | - | WP_084299864.1 | -
Molybdate transport via diffusion (extracellular to periplasm) | Molybdate [extracellular space] <-> Molybdate [periplasm] | several | - | WP_084299864.1 | -
Methanesulfonate transport via diffusion (extracellular to periplasm) | Methanesulfonate [extracellular space] <-> Methanesulfonate [periplasm] | several | - | WP_084299864.1 | -
Nitrious oxide transport via diffusion (extracellular to periplasm) | Nitrous oxide [extracellular space] <-> Nitrous oxide [periplasm] | several | - | - | -
Sodium transport via diffusion (extracellular to periplasm) | Sodium [extracellular space] <-> Sodium [periplasm] | several | - | WP_084299864.1 | -
Ammonia transport via diffusion (extracellular to periplasm) | Ammonium [extracellular space] <-> Ammonium [periplasm] | several | - | WP_084299864.1 (can also be spontaneous) | -
Nickel transport via diffusion (extracellular to periplasm) | Nickel [extracellular space] <-> Nickel [periplasm] | several | - | WP_084299864.1 | -
Nitrite transport via diffusion (extracellular to periplasm) | Nitrite [extracellular space] <-> Nitrite [periplasm] | several | - | WP_084299864.1 | -
Nitrate transport via diffusion (extracellular to periplasm) | Nitrate [extracellular space] <-> Nitrate [periplasm] | several | - | WP_084299864.1 | -
Nitric oxide transport via diffusion (extracellular to periplasm) | Nitric oxide [extracellular space] <-> Nitric oxide [periplasm] | several | - | - | -
Oxaloacetate transport via diffusion extracellular to periplasm | Oxaloacetate [extracellular space] <-> Oxaloacetate [periplasm] | several | 5.3.2.2 | - | -
Octanoate transport via diffusion (extracellular to periplasm) | Octanoate (n-C8:0) [extracellular space] <-> Octanoate (n-C8:0) [periplasm] | several | - | - | -
Orotate transport via diffusion (extracellular to periplasm) | Orotate [extracellular space] <-> Orotate [periplasm] | several | - | - | -
L-phenylalanine transport via diffusion (extracellular to periplasm) | L-Phenylalanine [extracellular space] <-> L-Phenylalanine [periplasm] | several | - | - | -
Phosphate transport via diffusion (extracellular to periplasm) | Phosphate [extracellular space] <-> Phosphate [periplasm] | several | - | WP_084299864.1 | -
L-Prolinylglycine transport via diffusion (extracellular to periplasm) | L-Prolinylglycine [extracellular space] <-> L-Prolinylglycine [periplasm] | several | - | - | -
Putrescine transport via diffusion (extracellular to periplasm) | Putrescine [extracellular space] <-> Putrescine [periplasm] | several | - | - | -
Pyruvate transport via diffusion (extracellular to periplasm) | Pyruvate [extracellular space] <-> Pyruvate [periplasm] | several | - | WP_084299864.1 | -
Raffinose transport transport via diffusion extracellular to periplasm | Raffinose [extracellular space] <-> Raffinose [periplasm] | several | - | WP_028445495.1 | -
Sulfite transport via diffusion (extracellular to periplasm) | Sulfite [extracellular space] <-> Sulfite [periplasm] | several | - | WP_084299864.1 | -
Sulfate transport via diffusion (extracellular to periplasm) | Sulfate [extracellular space] <-> Sulfate [periplasm] | several | - | WP_084299864.1 | -
Spermidine transport via diffusion (extracellular to periplasm) | Spermidine [extracellular space] <-> Spermidine [periplasm] | several | - | - | -
Succinate transport via diffusion (extracellular to periplasm) | Succinate [extracellular space] <-> Succinate [periplasm] | several | - | - | -
Taurine transport via diffusion (extracellular to periplasm) | Taurine [extracellular space] <-> Taurine [periplasm] | several | - | WP_084299864.1 | -
L-threonine transport via diffusion (extracellular to periplasm) | L-Threonine [extracellular space] <-> L-Threonine [periplasm] | several | - | - | -
Thiosulfate transport via diffusion (extracellular to periplasm) | Thiosulfate [extracellular space] <-> Thiosulfate [periplasm] | several | - | WP_084299864.1 | -
UMP transport via diffusion (extracellular to periplasm) | UMP [extracellular space] <-> UMP [periplasm] | several | - | - | -
L-valine transport via diffusion (extracellular to periplasm) | L-Valine [extracellular space] <-> L-Valine [periplasm] | several | - | WP_084299864.1 | -
XMP transport via diffusion (extracellular to periplasm) | Xanthosine 5'-phosphate [extracellular space] <-> Xanthosine 5'-phosphate [periplasm] | several | - | - | -
Xanthosine transport via diffusion (extracellular to periplasm) | Xanthosine [extracellular space] <-> Xanthosine [periplasm] | several | - | - | -
Zinc (Zn+2) transport via diffusion (extracellular to periplasm) | Zinc [extracellular space] <-> Zinc [periplasm] | several | - | WP_084299864.1 | -

Genes: WP_084299864.1, WP_028445495.1, WP_084300382.1, WP_051319055.1